Arginine and proline metabolism - Calothrix sp. NIES-2098
KEGG pathway caln00330
Organism: Calothrix sp. NIES-2098 (Prokaryotes > Bacteria > Cyanobacteriota > Calothrix)
The steps and any description are KEGG's general ones. This genome's genes are matched to them by orthology.
Class: Metabolism > Amino acid metabolism

Proline biosynthesis, glutamate => proline (module M00015, complete in this genome):
1. L-Glutamate => L-Glutamyl 5-phosphate. ATP + L-Glutamate <=> ADP + L-Glutamyl 5-phosphate (R00239, EC 2.7.2.11). Catalysed by glutamate 5-kinase: NIES2098_70790.
2. L-Glutamyl 5-phosphate => L-Glutamate 5-semialdehyde. L-Glutamate 5-semialdehyde + Orthophosphate + NADP+ <=> L-Glutamyl 5-phosphate + NADPH + H+ (R03313, EC 1.2.1.41). Catalysed by glutamate-5-semialdehyde dehydrogenase: NIES2098_27870, NIES2098_51190.
3. L-Glutamate 5-semialdehyde <=> (S)-1-Pyrroline-5-carboxylate. L-Glutamate 5-semialdehyde <=> (S)-1-Pyrroline-5-carboxylate + H2O (R03314). Non-enzymatic.
4. (S)-1-Pyrroline-5-carboxylate <=> L-Proline. L-Proline + NADP+ <=> (S)-1-Pyrroline-5-carboxylate + NADPH + H+ (R01251, EC 1.5.1.2). Catalysed by pyrroline-5-carboxylate reductase: NIES2098_11970.

Proline degradation, proline => glutamate (module M00970, complete in this genome):
1. L-Proline => (S)-1-Pyrroline-5-carboxylate. L-Proline + Quinone <=> (S)-1-Pyrroline-5-carboxylate + Hydroquinone (R01253, EC 1.5.5.2). Catalysed by RHH-type transcriptional regulator, proline utilization regulon repressor / proline dehydrogenase / delta 1-pyrroline-5-carboxylate dehydrogenase: NIES2098_09740.
2. (S)-1-Pyrroline-5-carboxylate <=> L-Glutamate 5-semialdehyde. L-Glutamate 5-semialdehyde <=> (S)-1-Pyrroline-5-carboxylate + H2O (R03314). Non-enzymatic.
3. L-Glutamate 5-semialdehyde => L-Glutamate. L-Glutamate 5-semialdehyde + NADP+ + H2O <=> L-Glutamate + NADPH + H+ (R13148, EC 1.2.1.88). Catalysed by RHH-type transcriptional regulator, proline utilization regulon repressor / proline dehydrogenase / delta 1-pyrroline-5-carboxylate dehydrogenase: NIES2098_09740.

Polyamine biosynthesis, arginine => agmatine => putrescine => spermidine (module M00133, partly present):
1. L-Arginine => Agmatine. L-Arginine <=> Agmatine + CO2 (R00566, EC 4.1.1.19). Catalysed by arginine decarboxylase: NIES2098_56440.
2. Agmatine => Putrescine. Agmatine + H2O <=> Putrescine + Urea (R01157, EC 3.5.3.11). Catalysed by agmatinase: NIES2098_07180.
3. New starting compound: S-Adenosyl-L-methionine => S-Adenosylmethioninamine. S-Adenosyl-L-methionine + H+ <=> S-Adenosylmethioninamine + CO2 (R00178, EC 4.1.1.50). Catalysed by S-adenosylmethionine decarboxylase: NIES2098_02860.
4. S-Adenosylmethioninamine + Putrescine => Spermidine. Reaction R01920. No gene is listed for this step.

GABA biosynthesis, eukaryotes, putrescine => GABA (module M00135, partly present):
1. Putrescine => N-Acetylputrescine. Reaction R01156. No gene is listed for this step.
2. N-Acetylputrescine => N4-Acetylaminobutanal. N-Acetylputrescine + H2O + Oxygen <=> N4-Acetylaminobutanal + Ammonia + Hydrogen peroxide (R04025, EC 1.4.3.4). Catalysed by monoamine oxidase: NIES2098_24250.
3. N4-Acetylaminobutanal => 4-Acetamidobutanoate. N4-Acetylaminobutanal + NAD+ + H2O <=> 4-Acetamidobutanoate + NADH + H+ (R05050, EC 1.2.1.3). Catalysed by aldehyde dehydrogenase (NAD+): NIES2098_40210, NIES2098_58610.
4. 4-Acetamidobutanoate => 4-Aminobutanoate. Reaction R01987. No gene is listed for this step.

Further reactions:
(S)-1-Pyrroline-5-carboxylate <=> L-Proline. L-Proline + NAD+ <=> (S)-1-Pyrroline-5-carboxylate + NADH + H+ (R01248, EC 1.5.1.2). Catalysed by pyrroline-5-carboxylate reductase: NIES2098_11970.
L-Arginine => L-Ornithine. L-Arginine + 2 H2O <=> L-Ornithine + CO2 + 2 Ammonia (R13308, EC 3.5.3.27). Catalysed by arginine dihydrolase / ornithine cyclodeaminase: NIES2098_63900.
4-Guanidinobutanamide => 4-Guanidinobutanoate. 4-Guanidinobutanamide + H2O <=> 4-Guanidinobutanoate + Ammonia (R03180, EC 3.5.1.4). Catalysed by amidase: NIES2098_56800.
4-Aminobutyraldehyde => 4-Aminobutanoate. 4-Aminobutyraldehyde + NADP+ + H2O <=> 4-Aminobutanoate + NADPH + H+ (R01986, EC 1.2.1.3). Catalysed by aldehyde dehydrogenase (NAD+): NIES2098_40210, NIES2098_58610.
4-Aminobutyraldehyde => 4-Aminobutanoate. 4-Aminobutyraldehyde + NAD+ + H2O <=> 4-Aminobutanoate + NADH + H+ (R02549, EC 1.2.1.3). Catalysed by aldehyde dehydrogenase (NAD+): NIES2098_40210, NIES2098_58610.
Creatinine <=> Creatine. Creatinine + H2O <=> Creatine (R01884, EC 3.5.2.10). Catalysed by creatinine amidohydrolase: NIES2098_01770, NIES2098_08710.
Creatinine => N-Methylhydantoin. Creatinine + H2O <=> N-Methylhydantoin + Ammonia (R02922, EC 3.5.4.21). Catalysed by cytosine/creatinine deaminase: NIES2098_51750.
N-Methylhydantoin <=> N-Carbamoylsarcosine. ATP + N-Methylhydantoin + 2 H2O <=> ADP + Orthophosphate + N-Carbamoylsarcosine (R03187, EC 3.5.2.14). Catalysed by N-methylhydantoinase B: NIES2098_09840.
L-Glutamate 5-semialdehyde => L-Glutamate. L-Glutamate 5-semialdehyde + NAD+ + H2O <=> L-Glutamate + NADH + H+ (R00245, EC 1.2.1.88). Catalysed by RHH-type transcriptional regulator, proline utilization regulon repressor / proline dehydrogenase / delta 1-pyrroline-5-carboxylate dehydrogenase: NIES2098_09740.
(S)-1-Pyrroline-5-carboxylate => L-Glutamate. (S)-1-Pyrroline-5-carboxylate + NAD+ + 2 H2O <=> L-Glutamate + NADH + H+ (R00707, EC 1.2.1.88). Catalysed by RHH-type transcriptional regulator, proline utilization regulon repressor / proline dehydrogenase / delta 1-pyrroline-5-carboxylate dehydrogenase: NIES2098_09740.
L-1-Pyrroline-3-hydroxy-5-carboxylate => Hydroxyproline. Hydroxyproline + NAD+ <=> L-1-Pyrroline-3-hydroxy-5-carboxylate + NADH + H+ (R03291, EC 1.5.1.2). Catalysed by pyrroline-5-carboxylate reductase: NIES2098_11970.
L-1-Pyrroline-3-hydroxy-5-carboxylate => Hydroxyproline. Hydroxyproline + NADP+ <=> L-1-Pyrroline-3-hydroxy-5-carboxylate + NADPH + H+ (R03293, EC 1.5.1.2). Catalysed by pyrroline-5-carboxylate reductase: NIES2098_11970.
L-4-Hydroxyglutamate semialdehyde => L-erythro-4-Hydroxyglutamate. L-erythro-4-Hydroxyglutamate + NADH + H+ <=> L-4-Hydroxyglutamate semialdehyde + NAD+ + H2O (R05051, EC 1.2.1.88). Catalysed by RHH-type transcriptional regulator, proline utilization regulon repressor / proline dehydrogenase / delta 1-pyrroline-5-carboxylate dehydrogenase: NIES2098_09740.
L-erythro-4-Hydroxyglutamate => (4R)-4-Hydroxy-2-oxoglutarate. L-erythro-4-Hydroxyglutamate + 2-Oxoglutarate <=> (4R)-4-Hydroxy-2-oxoglutarate + L-Glutamate (R05052, EC 2.6.1.1). Catalysed by aspartate aminotransferase: NIES2098_16040.
L-1-Pyrroline-3-hydroxy-5-carboxylate => L-erythro-4-Hydroxyglutamate. L-1-Pyrroline-3-hydroxy-5-carboxylate + NAD+ + 2 H2O <=> L-erythro-4-Hydroxyglutamate + NADH + H+ (R04444, EC 1.2.1.88). Catalysed by RHH-type transcriptional regulator, proline utilization regulon repressor / proline dehydrogenase / delta 1-pyrroline-5-carboxylate dehydrogenase: NIES2098_09740.
L-1-Pyrroline-3-hydroxy-5-carboxylate => L-erythro-4-Hydroxyglutamate. L-1-Pyrroline-3-hydroxy-5-carboxylate + NADP+ + 2 H2O <=> L-erythro-4-Hydroxyglutamate + NADPH + H+ (R04445, EC 1.2.1.88). Catalysed by RHH-type transcriptional regulator, proline utilization regulon repressor / proline dehydrogenase / delta 1-pyrroline-5-carboxylate dehydrogenase: NIES2098_09740.
L-Ornithine <=> L-Proline. L-Ornithine <=> L-Proline + Ammonia (R00671, EC 4.3.1.12). Catalysed by arginine dihydrolase / ornithine cyclodeaminase: NIES2098_63900.
Peptide => L-Proline. Peptide + H2O <=> L-Proline + Peptide (R00135, EC 3.4.11.5). Catalysed by proline iminopeptidase: NIES2098_32550.

Modules complete in this genome:
Proline biosynthesis, glutamate => proline (M00015)
Proline degradation, proline => glutamate (M00970)
